ROS detoxification in Haemophilus paraphrohaemolyticus HK411
Subsystem of AGORA2 Haemophilus paraphrohaemolyticus HK411, a genome-scale metabolic model of Haemophilus paraphrohaemolyticus HK411, version 2.01. It holds 3 reactions and 4 genes.
Reactions are grouped by the subsystem they have in other AGORA2 strains.

1. Superoxide Dismutase, EC 1.15.1.1
   2 proton + 2 superoxide → Hydrogen peroxide + O2  (cytoplasm)
   Genes: HMPREF1054_RS03230 or HMPREF1054_RS07120
   KEGG R00275; MetaNetX MNXR104498

2. hydrogen peroxide reductase (thioredoxin), EC 1.11.1.7
   Hydrogen peroxide + Reduced thioredoxin → 2 Water + Oxidized thioredoxin  (cytoplasm)
   Genes: HMPREF1054_RS04990
   MetaNetX MNXR84323

3. Hydrogen-Peroxide:Hydrogen-Peroxide Oxidoreductase Ec:1.11.1.6
   2 Hydrogen peroxide → 2 Water + O2  (cytoplasm)
   Genes: HMPREF1054_RS08305
   MetaNetX MNXR1045